# Thiamine metabolism - Tessaracoccus defluvii
KEGG pathway tdf00730
Organism: Tessaracoccus defluvii (Prokaryotes > Bacteria > Actinomycetota > Tessaracoccus)
The steps and any description are KEGG's general ones. This genome's genes are matched to them by orthology.
Class: Metabolism > Metabolism of cofactors and vitamins

Thiamine salvage pathway, HMP/HET => TMP (module M00899, complete in this genome)
(1) 5-(2-Hydroxyethyl)-4-methylthiazole => 4-Methyl-5-(2-phosphooxyethyl)thiazole. ATP + 5-(2-Hydroxyethyl)-4-methylthiazole <=> ADP + 4-Methyl-5-(2-phosphooxyethyl)thiazole (R04448, EC 2.7.1.50). Catalysed by hydroxyethylthiazole kinase: thiM (H9L22_12040).
(2) New starting compound: 4-Amino-5-hydroxymethyl-2-methylpyrimidine => 4-Amino-2-methyl-5-(phosphooxymethyl)pyrimidine. ATP + 4-Amino-5-hydroxymethyl-2-methylpyrimidine <=> ADP + 4-Amino-2-methyl-5-(phosphooxymethyl)pyrimidine (R03471, EC 2.7.1.49). Catalysed by hydroxymethylpyrimidine/phosphomethylpyrimidine kinase: thiD (H9L22_12050).
(3) 4-Amino-2-methyl-5-(phosphooxymethyl)pyrimidine => 4-Amino-5-hydroxymethyl-2-methylpyrimidine diphosphate. ATP + 4-Amino-2-methyl-5-(phosphooxymethyl)pyrimidine <=> ADP + 4-Amino-5-hydroxymethyl-2-methylpyrimidine diphosphate (R04509, EC 2.7.4.7). Catalysed by hydroxymethylpyrimidine/phosphomethylpyrimidine kinase: thiD.
(4) 4-Amino-5-hydroxymethyl-2-methylpyrimidine diphosphate + 4-Methyl-5-(2-phosphooxyethyl)thiazole => Thiamin monophosphate. 4-Amino-5-hydroxymethyl-2-methylpyrimidine diphosphate + 4-Methyl-5-(2-phosphooxyethyl)thiazole <=> Diphosphate + Thiamin monophosphate (R03223, EC 2.5.1.3). Catalysed by thiamine-phosphate pyrophosphorylase: H9L22_02680, thiE (H9L22_12045).

Thiamine biosynthesis, archaea, AIR (+ NAD+) => TMP/TPP (module M00896, partly present)
(1) Glycine + NAD+ => ADP-5-ethyl-4-methylthiazole-2-carboxylate. Reaction R12026. No gene is listed for this step.
(2) ADP-5-ethyl-4-methylthiazole-2-carboxylate => 2-(2-Carboxy-4-methylthiazol-5-yl)ethyl phosphate. Reaction R10711. No gene is listed for this step.
(3) New starting compound: Aminoimidazole ribotide => 4-Amino-2-methyl-5-(phosphooxymethyl)pyrimidine. Reaction R03472. No gene is listed for this step.
(4) 4-Amino-2-methyl-5-(phosphooxymethyl)pyrimidine => 4-Amino-5-hydroxymethyl-2-methylpyrimidine diphosphate. Reaction R04509 (thiD), as in step 3 of module M00899.
(5) 4-Amino-5-hydroxymethyl-2-methylpyrimidine diphosphate + 2-(2-Carboxy-4-methylthiazol-5-yl)ethyl phosphate => Thiamin monophosphate. 4-Amino-5-hydroxymethyl-2-methylpyrimidine diphosphate + 2-(2-Carboxy-4-methylthiazol-5-yl)ethyl phosphate <=> Thiamin monophosphate + Diphosphate + CO2 (R10712, EC 2.5.1.3). Catalysed by thiamine-phosphate pyrophosphorylase: H9L22_02680, thiE.
(6) Thiamin monophosphate => Thiamin diphosphate. ATP + Thiamin monophosphate <=> ADP + Thiamin diphosphate (R00617, EC 2.7.4.16). Catalysed by thiamine-monophosphate kinase: H9L22_03930.

Further reactions
  Thiamin monophosphate => Thiamine. Thiamin monophosphate + H2O <=> Thiamine + Orthophosphate (R02135, EC 3.1.3.100). Catalysed by ribosome biogenesis GTPase / thiamine phosphate phosphatase: rsgA (H9L22_04455).
  Thiamin diphosphate => Thiamin monophosphate. Thiamin diphosphate + H2O <=> Thiamin monophosphate + Orthophosphate (R00615, EC 3.6.1.-). Catalysed by ribosome biogenesis GTPase / thiamine phosphate phosphatase: rsgA.
  Thiamin diphosphate => Thiamin triphosphate. Thiamin diphosphate + ADP <=> Thiamin triphosphate + AMP (R11319, EC 2.7.4.3). Catalysed by adenylate kinase: H9L22_01955.
  Thiamine => 4-Amino-5-hydroxymethyl-2-methylpyrimidine + 5-(2-Hydroxyethyl)-4-methylthiazole. Thiamine + H2O <=> 4-Amino-5-hydroxymethyl-2-methylpyrimidine + 5-(2-Hydroxyethyl)-4-methylthiazole + H+ (R02133, EC 3.5.99.2). Catalysed by thiaminase (transcriptional activator TenA): H9L22_12055.
  4-Amino-5-aminomethyl-2-methylpyrimidine => 4-Amino-5-hydroxymethyl-2-methylpyrimidine. 4-Amino-5-aminomethyl-2-methylpyrimidine + H2O <=> 4-Amino-5-hydroxymethyl-2-methylpyrimidine + Ammonia (R09993, EC 3.5.99.2). Catalysed by thiaminase (transcriptional activator TenA): H9L22_12055.
  D-Glyceraldehyde 3-phosphate + Pyruvate => 1-Deoxy-D-xylulose 5-phosphate. Pyruvate + D-Glyceraldehyde 3-phosphate <=> 1-Deoxy-D-xylulose 5-phosphate + CO2 (R05636, EC 2.2.1.7). Catalysed by 1-deoxy-D-xylulose-5-phosphate synthase: H9L22_05790.

Modules complete in this genome
  Thiamine salvage pathway, HMP/HET => TMP (M00899)
